Carbohydrate-active enzymes of one genome, by CAZy family (locus or protein name [GenBank protein]).
Glycoside Hydrolases (GH) in 52 proteins; GlycosylTransferases (GT) in 51 proteins; Polysaccharide Lyases (PL) in 2 proteins; Carbohydrate Esterases (CE) in 4 proteins; Carbohydrate-Binding Modules (CBM) in 7 proteins

GH1
  G6K87_15160 [WWV83060.1]
GH2
  G6K87_05865 [WWV82444.1]
  G6K87_10935 [WWV80818.1]
GH3
  G6K87_06705 (NagZ) [WWV82597.1]
GH4
  G6K87_14285 [WWV82892.1]
  G6K87_14260 [WWV82888.1]
GH8
  G6K87_22165 [WWV84360.1]
GH10
  G6K87_09850 (UppI) [WWV80616.1]
GH13
  G6K87_09500 [WWV80554.1]
  G6K87_01130 [WWV82779.1]
  G6K87_26300 (GtfA) [WWV85287.1]
  G6K87_25410 (fragment) [WWV84876.1]
  G6K87_18895 (AmyA) [WWV83742.1]
GH16
  G6K87_18195 [WWV83614.1]
  G6K87_20810 [WWV84101.1]
GH19
  G6K87_02920 [WWV81894.1]
GH20
  G6K87_11040 [WWV80837.1]
GH23
  G6K87_23245 [WWV84567.1]
  G6K87_08595 [WWV80389.1]
  G6K87_08620 [WWV80393.1]
  G6K87_03270 [WWV81960.1]
GH25
  G6K87_08635 [WWV80396.1]
  G6K87_13335 [WWV81268.1]
GH26
  G6K87_22140 [WWV84355.1]
GH28
  G6K87_23025 [WWV84523.1]
  G6K87_14780 [WWV82985.1]
GH31
  G6K87_22265 [WWV84380.1]
GH32
  G6K87_02875 [WWV81887.1]
GH33
  G6K87_19400 [WWV83836.1]
GH51
  G6K87_23165 [WWV84551.1]
GH88
  G6K87_19300 [WWV83819.1]
GH102
  G6K87_12275 [WWV81077.1]
GH103
  G6K87_12680 [WWV81148.1]
  G6K87_19685 [WWV83888.1]
  G6K87_10490 [WWV80737.1]
  G6K87_08640 [WWV80397.1]
GH105
  G6K87_23030 [WWV84524.1]
  G6K87_14775 [WWV82984.1]
GH108
  G6K87_05625 [WWV82398.1]
GH144
  G6K87_25655 (fragment) [WWV84916.1]
GH154
  G6K87_19280 [WWV83815.1]
  G6K87_23145 [WWV84547.1]
GHnc
  G6K87_24490 [WWV85031.1]
  G6K87_26430 [WWV85136.1]
  G6K87_01020 [WWV81538.1]
  G6K87_20870 [WWV84113.1]
  G6K87_10250 [WWV80693.1]
GT1
  G6K87_11020 [WWV80833.1]
  G6K87_11010 [WWV80831.1]
GT2
  G6K87_18215 [WWV83618.1]
  G6K87_09860 (UppJ) [WWV80617.1]
  G6K87_09120 [WWV80485.1]
  G6K87_09855 (UppH) [WWV82734.1]
  G6K87_18170 [WWV83609.1]
  G6K87_22130 [WWV84353.1]
  G6K87_18180 [WWV83611.1]
  G6K87_22155 (BcsA) [WWV84358.1]
  G6K87_18605 [WWV83692.1]
  G6K87_18205 [WWV83616.1]
  G6K87_18210 [WWV83617.1]
  G6K87_00565 [WWV81453.1]
GT4
  G6K87_09510 [WWV80556.1]
  G6K87_20890 [WWV84116.1]
  G6K87_04290 (UppD) [WWV82152.1]
  G6K87_20835 [WWV84106.1]
  G6K87_22335 [WWV84393.1]
  G6K87_10975 [WWV80825.1]
  G6K87_20840 [WWV84107.1]
  G6K87_08950 [WWV80455.1]
  G6K87_01440 [WWV81616.1]
  G6K87_14590 [WWV82949.1]
  G6K87_20830 [WWV84105.1]
  G6K87_11015 [WWV80832.1]
  G6K87_20875 [WWV84114.1]
GT5
  G6K87_25400 (GlgA) [WWV84875.1]
  G6K87_18090 (GlgA) [WWV83595.1]
GT9
  G6K87_14570 [WWV82945.1]
GT19
  G6K87_05050 (LpxB) [WWV82292.1]
GT21
  G6K87_07195 [WWV82703.1]
GT25
  G6K87_08370 [WWV80347.1]
GT26
  G6K87_09870 (UppL) [WWV82735.1]
GT28
  G6K87_08530 (MurG) [WWV80377.1]
GT30
  G6K87_01635 (WaaA) [WWV81654.1]
GT32
  G6K87_02365 [WWV81787.1]
GT35
  G6K87_18075 [WWV83592.1]
GT41
  G6K87_18610 [WWV83693.1]
GT51
  G6K87_20395 (PbpC) [WWV84023.1]
  G6K87_04815 [WWV82249.1]
  G6K87_11660 (MtgA) [WWV80958.1]
  G6K87_12740 [WWV81159.1]
  G6K87_02805 [WWV81874.1]
GT84+GH189+GH94
  G6K87_11710 [WWV80968.1]
GT119
  G6K87_08535 (FtsW) [WWV80378.1]
GT121
  G6K87_00580 (UppY) [WWV81456.1]
GTnc
  G6K87_01095 (fragment) [WWV81553.1]
  G6K87_18200 [WWV83615.1]
  G6K87_01770 [WWV81677.1]
  G6K87_14565 [WWV82944.1]
PL15
  G6K87_25510 [WWV84894.1]
PL33
  G6K87_19315 [WWV83822.1]
CE4
  G6K87_10105 [WWV80665.1]
  G6K87_09665 (PuuE) [WWV80584.1]
CE9
  G6K87_11100 (NagA) [WWV80849.1]
CE11
  G6K87_08485 (LpxC) [WWV80370.1]
CBM48+GH13
  G6K87_18080 (GlgB) [WWV83593.1]
  G6K87_18100 (GlgX) [WWV83597.1]
  G6K87_25405 (fragment) [WWV85100.1]
CBM50
  G6K87_12410 (LysM) [WWV81102.1]
  G6K87_19730 [WWV83896.1]
  G6K87_03480 [WWV82000.1]
CBM50+CBM50
  G6K87_06660 [WWV82588.1]

Name of this entry: Agrobacterium tumefaciens LMG 305.